CTP biosynthesis via salvage pathway in Kalanchoe fedtschenkoi

Class: Pyrimidine metabolism. Proteins placed by automatic annotation (unreviewed entries).

Sub-pathway: CTP from cytidine
Step 1 of 3: uridine/cytidine kinase (EC 2.7.1.48). Genes: Kaladp0040s0390.v1.1 (A0A7N0TMT2), Kaladp0051s0092.v1.1 (A0A7N0ZXY4)
  uridine + ATP = UMP + ADP + H(+) [RHEA:16825]
  cytidine + ATP = CMP + ADP + H(+) [RHEA:24674]
Step 1 of 3: uridine/cytidine kinase (EC 2.7.1.48). Genes: Kaladp0024s0698.v1.1 (A0A7N0T871), Kaladp0098s0239.v1.1 (A0A7N1A714)
  cytidine + ATP = CMP + ADP + H(+) [RHEA:24674]
  uridine + ATP = UMP + ADP + H(+) [RHEA:16825]
